Gut microbiome atlas model msp_0094: Propanoate metabolism
Organism: unclassified Roseburia (metagenomic species pangenome msp_0094)
10 reactions.
The model file names no subsystems; reactions are grouped by the subsystem or pathway that their identifiers have in BiGG, VMH, KEGG or MetaCyc, so a group may be only a fragment of its pathway.

reaction | equation | compartment | EC | gene rule | PMID
rxn00258: Malonyl-CoA:pyruvate carboxyltransferase | Pyruvate + Malonyl-CoA ⇌ Acetyl-CoA + Oxaloacetate | cytosol | 2.1.3.1 | - | -
rxn00741: 2-Hydroxybutyrate:NAD+ oxidoreductase | NADH + H+ + 2-Oxobutyrate → NAD + 2-Hydroxybutyrate | cytosol | 1.1.1.27 | - | -
rxn00748: Glycerone-phosphate phospho-lyase | Glycerone-phosphate → Phosphate + H+ + 2-Oxopropanal | cytosol | 4.2.3.3 | - | -
rxn01615: Propane-1,2-diol:NAD+ oxidoreductase | NADH + H+ + L-Lactaldehyde → NAD + 1,2-Propanediol | cytosol | 1.1.1.77 | - | -
rxn01710: Propane-1,3-diol:NAD+ 1-oxidoreductase | NADH + H+ + Propanal → NAD + Optal | cytosol | 1.1.1.202 | - | -
rxn04794: Acetyl-CoA:formate C-acetyltransferase | CoA + 2-Oxobutyrate → Formate + Propionyl-CoA | cytosol | 2.3.1.54 | - | -
rxn00670: acetyl-CoA:phosphate acetyltransferase | Phosphate + H+ + Propionyl-CoA ⇌ CoA + Propionyl phosphate | cytosol | 2.3.1.8 | - | -
rxn00985: ATP:acetate phosphotransferase | ADP + Propionyl phosphate → ATP + H+ + Propionate | cytosol | 2.7.2.1, 2.7.2.15 | - | -
rxn06691: Propanoyl-CoA:(acceptor) 2,3-oxidoreductase | Propionyl-CoA + Electron-transferring flavoprotein ⇌ Acrylyl-CoA + Reduced electron-transferring flavoprotein | cytosol | 1.3.99.3 | - | -
rxn14178: 2-oxobutanoate:ferredoxin 2-oxidoreductase (CoA-propanoylating) | CoA + 2-Oxobutyrate + 2 Oxidizedferredoxin ⇌ CO2 + 2 H+ + Propionyl-CoA + 2 Reducedferredoxin | cytosol | 1.2.7.1, 1.2.7.2 | - | -